# Amino acid metabolism > degradation > aromatic amino acid

Organism: Spirodela polyrhiza
Source: MapMan bin assignment (PLAZA 5.0)

Amino acid metabolism > degradation > aromatic amino acid > aromatic-amino-acid aminotransferase (1):
- Spipo21G0009700

Amino acid metabolism > degradation > aromatic amino acid > aromatic amino acid decarboxylase (6):
- Spipo1G0042600
- Spipo0G0066800
- Spipo0G0066600
- Spipo1G0042700
- Spipo11G0060800
- Spipo0G0066700

Amino acid metabolism > degradation > aromatic amino acid > tyrosine (5):
Spipo12G0029200, Spipo18G0015300, Spipo3G0044600, Spipo7G0054400, Spipo8G0047800

Identifier: 4.2.8
Parent bin: Amino acid metabolism > degradation
Child terms with annotated genes: Amino acid metabolism > degradation > aromatic amino acid > aromatic-amino-acid aminotransferase (1); Amino acid metabolism > degradation > aromatic amino acid > aromatic amino acid decarboxylase (6); Amino acid metabolism > degradation > aromatic amino acid > tyrosine (5)
